Thyroid hormone biosynthesis in Oceanites oceanicus

Class: Hormone biosynthesis. Proteins placed by automatic annotation (unreviewed entries).

Member: NAD(P)H oxidase (H2O2-forming) (EC 1.6.3.1). Genes: Duox2 (OCEOCE_R04051, A0A7K8UAQ4)
  NADH + O2 + H(+) = H2O2 + NAD(+) [RHEA:11264]
  NADPH + O2 + H(+) = H2O2 + NADP(+) [RHEA:11260]
Member: iodide peroxidase (EC 1.11.1.8). Genes: Tpo (OCEOCE_R14792, A0A7K8UB90)
  [thyroglobulin]-3-iodo-L-tyrosine + [thyroglobulin]-3,5-diiodo-L-tyrosine + H2O2 = [thyroglobulin]-3,3',5-triiodo-L-thyronine + [thyroglobulin]-dehydroalanine + 2 H2O [RHEA:48968]
  [thyroglobulin]-3-iodo-L-tyrosine + iodide + H2O2 + H(+) = [thyroglobulin]-3,5-diiodo-L-tyrosine + 2 H2O [RHEA:48960]
  2 iodide + H2O2 + 2 H(+) = diiodine + 2 H2O [RHEA:23336]
  [thyroglobulin]-L-tyrosine + iodide + H2O2 + H(+) = [thyroglobulin]-3-iodo-L-tyrosine + 2 H2O [RHEA:48956]
  2 [thyroglobulin]-3,5-diiodo-L-tyrosine + H2O2 = [thyroglobulin]-L-thyroxine + [thyroglobulin]-dehydroalanine + 2 H2O [RHEA:48964]
